Organism: Microvirgula aerodenitrificans. Proteins placed by automatic annotation (unreviewed entries).

Member: aconitate hydratase (EC 4.2.1.3); 2-methylcitrate dehydratase (EC 4.2.1.79). Genes: prpD (DAI18_13780, A0A2S0PC80)
  citrate = D-threo-isocitrate [RHEA:10336]
  (2S,3S)-2-methylcitrate = 2-methyl-cis-aconitate + H2O [RHEA:17725]
Member: aconitate hydratase (EC 4.2.1.3); 2-methylisocitrate dehydratase (EC 4.2.1.99). Genes: acnB (DAI18_15000, A0A2S0PD01)
  citrate = D-threo-isocitrate [RHEA:10336]
  (2S,3R)-3-hydroxybutane-1,2,3-tricarboxylate = 2-methyl-cis-aconitate + H2O [RHEA:17941]
Member: methylisocitrate lyase (EC 4.1.3.30). Genes: prpB (DAI18_13790, A0A2S0PCA2)
  (2S,3R)-3-hydroxybutane-1,2,3-tricarboxylate = pyruvate + succinate [RHEA:16809]

Pathway: propanoate degradation (organic acid metabolism) in Microvirgula aerodenitrificans.
